Multi-process regulation > YDA-MAPK signalling module > MAPK kinase (MPK3/6)
Cucumis sativus, MapMan bin assignment (MapMan store resource 536)

Identifier: 27.14.3
Parent bin: Multi-process regulation > YDA-MAPK signalling module

Genes assigned to this bin (2):
- csav3_6g032360
- csav3_1g033530
